Organism: Lacimicrobium alkaliphilum. Proteins placed by automatic annotation (unreviewed entries).

Sub-pathway: glutathione from L-cysteine and L-glutamate
Step 1 of 2: glutamate--cysteine ligase (EC 6.3.2.2). Genes: gshA (AT746_13695, A0A0U3BC14)
  L-cysteine + L-glutamate + ATP = gamma-L-glutamyl-L-cysteine + ADP + phosphate + H(+) [RHEA:13285]
Step 2 of 2: glutathione synthase (EC 6.3.2.3). Genes: gshB (AT746_15810, A0A0U2RQB7)
  gamma-L-glutamyl-L-cysteine + glycine + ATP = glutathione + ADP + phosphate + H(+) [RHEA:13557]

Not placed at a step:
Other members. Genes: AT746_00050 (A0A0U2ZCL3)

Pathway: glutathione biosynthesis (sulfur metabolism) in Lacimicrobium alkaliphilum.
